A KEGG organism pathway
Organism: Dechloromonas sp. HYN0024 (Prokaryotes > Bacteria > Betaproteobacteria > Dechloromonas)
Derived from the reference map by orthology, which does not show that the pathway is active here.

[Reaction sequence 1]
(1) Nitrate <=> Nitrite. Nitrite + Acceptor + H2O <=> Nitrate + Reduced acceptor (R00798, EC 1.7.99.-). Catalysed by assimilatory nitrate reductase catalytic subunit: HYN24_03735; nitrate reductase (cytochrome): napA (HYN24_12940); nitrate reductase (cytochrome), electron transfer subunit: HYN24_12935.
- Alternative to step 1: Nitrate => Nitrite. 2 Ferrocytochrome + Nitrate <=> 2 Ferricytochrome + Nitrite + H2O (R03071, EC 1.9.6.1). Catalysed by nitrate reductase (cytochrome): napA.
(2) Nitrite => Nitric oxide. Nitric oxide + H2O + Ferricytochrome c <=> Nitrite + Ferrocytochrome c + H+ (R00783, EC 1.7.2.1). Catalysed by nitrite reductase (NO-forming) / hydroxylamine reductase: HYN24_11670. Alternatively: Nitric oxide + H2O + Oxidized azurin <=> Nitrite + Reduced azurin + H+ (R00785, EC 1.7.2.1). Catalysed by nitrite reductase (NO-forming) / hydroxylamine reductase: HYN24_11670.
(3) Nitric oxide => Nitrous oxide. 2 Nitric oxide + 2 Ferrocytochrome c + 2 H+ <=> Nitrous oxide + 2 Ferricytochrome c + H2O (R00294, EC 1.7.2.5). Catalysed by nitric oxide reductase subunit C: HYN24_04095; nitric oxide reductase subunit B: HYN24_04090.
(4) Nitrous oxide => Nitrogen. Nitrogen + 2 Ferricytochrome c + H2O <=> Nitrous oxide + 2 Ferrocytochrome c + 2 H+ (R02804, EC 1.7.2.4). Catalysed by nitrous-oxide reductase: nosZ (HYN24_05995).

[Reaction sequence 2]
(1) Nitrate <=> Nitrite. Reaction R00798 (HYN24_03735, napA, HYN24_12935), as in step 1 of reaction sequence 1.
(2) Nitrite => Ammonia. Ammonia + 3 NAD+ + 2 H2O <=> Nitrite + 3 NADH + 3 H+ (R00787, EC 1.7.1.4). Catalysed by nitrite reductase [NAD(P)H] small subunit: nirD (HYN24_03750), nirD (HYN24_05190); nitrite reductase [NAD(P)H] large subunit: HYN24_03745, HYN24_05195. Alternatively: Ammonia + 3 NADP+ + 2 H2O <=> Nitrite + 3 NADPH + 3 H+ (R00789, EC 1.7.1.4). Catalysed by nitrite reductase [NAD(P)H] small subunit: nirD; nitrite reductase [NAD(P)H] large subunit: HYN24_03745, HYN24_05195.

[Further reactions]
- Nitrogen => Ammonia. 16 ATP + Nitrogen + 8 Reduced ferredoxin + 8 H+ + 16 H2O <=> 16 Orthophosphate + 16 ADP + 8 Oxidized ferredoxin + 2 Ammonia + Hydrogen (R05185, EC 1.18.6.1). Catalysed by nitrogenase molybdenum-iron protein alpha chain: nifD (HYN24_06705); nitrogenase iron protein NifH: nifH (HYN24_06710); nitrogenase molybdenum-iron protein beta chain: nifK (HYN24_06700).
- Ammonia => L-Glutamine. ATP + L-Glutamate + Ammonia <=> ADP + Orthophosphate + L-Glutamine (R00253, EC 6.3.1.2). Catalysed by glutamine synthetase: glnA (HYN24_13945).
- L-Glutamate <=> Ammonia. L-Glutamate + NAD+ + H2O <=> 2-Oxoglutarate + Ammonia + NADH + H+ (R00243, EC 1.4.1.3). Catalysed by glutamate dehydrogenase (NAD(P)+): HYN24_06370.
- L-Glutamate <=> Ammonia. L-Glutamate + NADP+ + H2O <=> 2-Oxoglutarate + Ammonia + NADPH + H+ (R00248, EC 1.4.1.13, 1.4.1.3). Catalysed by glutamate dehydrogenase (NAD(P)+): HYN24_06370; glutamate synthase (NADPH) large chain: HYN24_01100; glutamate synthase (NADPH) small chain: HYN24_01105.
- L-Glutamine => L-Glutamate. 2 L-Glutamate + NADP+ <=> L-Glutamine + 2-Oxoglutarate + NADPH + H+ (R00114, EC 1.4.1.13). Catalysed by glutamate synthase (NADPH) large chain: HYN24_01100; glutamate synthase (NADPH) small chain: HYN24_01105.
- CO2 => HCO3-. HCO3- + H+ <=> CO2 + H2O (R10092, EC 4.2.1.1). Catalysed by carbonic anhydrase: HYN24_00520; carbonic anhydrase: HYN24_14660; carbonic anhydrase: HYN24_06240.
- Hydroxylamine => Ammonia. Ammonia + NAD+ + H2O <=> Hydroxylamine + NADH + H+ (R00143, EC 1.7.99.1). Catalysed by nitrite reductase (NO-forming) / hydroxylamine reductase: HYN24_11670.
- 2-Nitropropane => Nitrite. Ethylnitronate + Oxygen + Reduced FMN <=> Acetaldehyde + Nitrite + FMN + H2O (R00025, EC 1.13.12.16). Catalysed by nitronate monooxygenase: HYN24_05825, HYN24_09660.

[Other genes on the map]
- HYN24_03780: nitrate ABC transporter substrate-binding protein [K15576]
- ntrB (HYN24_03785): nitrate ABC transporter, permease protein [K15577]

The pathway described above: Nitrogen metabolism - Dechloromonas sp. HYN0024
KEGG pathway dey00910
Class: Metabolism > Energy metabolism

[Modules complete in this genome]
- Denitrification, nitrate => nitrogen (M00529)
- Assimilatory nitrate reduction, nitrate => ammonia (M00531)
- Nitrogen fixation, nitrogen => ammonia (M00175)
